Organism: Pseudoalteromonas amylolytica. Proteins placed by automatic annotation (unreviewed entries).

Sub-pathway: precorrin-2 from uroporphyrinogen III
Step 1 of 1: uroporphyrinogen-III C-methyltransferase (EC 2.1.1.107); precorrin-2 dehydrogenase (EC 1.3.1.76); sirohydrochlorin ferrochelatase (EC 4.99.1.4). Genes: cysG (BET10_01985, A0A1S1N3P0)
  uroporphyrinogen III + 2 S-adenosyl-L-methionine = precorrin-2 + 2 S-adenosyl-L-homocysteine + H(+) [RHEA:32459]
  precorrin-2 + NAD(+) = sirohydrochlorin + NADH + 2 H(+) [RHEA:15613]
  siroheme + 2 H(+) = sirohydrochlorin + Fe(2+) [RHEA:24360]

Pathway: siroheme biosynthesis (porphyrin-containing compound metabolism) in Pseudoalteromonas amylolytica.
